Xylan degradation in Cadophora malorum

Class: Glycan degradation. Proteins placed by automatic annotation (unreviewed entries).

Other members. Genes: XYL4_1 (IFR04_012269, A0A8H7T4K2), XYL4_2 (IFR04_005690, A0A8H7TGE2), IFR04_005803 (A0A8H7TKU1), IFR04_001809 (A0A8H7WHK4), IFR04_004368 (A0A8H8BSD2)
